Reactions with no subsystem in Shimia marina CECT 7688
Subsystem of EMBL GEMs Shimia marina CECT 7688, a genome-scale metabolic model of Shimia marina CECT 7688. It holds 13 reactions and 10 genes.

- NAD+ + 1-Propanol ⇌ H+ + NADH + Propanal in the cytosol. Alcohol dehydrogenase (propanol) (EC 1.1.1.202), encoded by WP_058240367.1.
- L-Homocysteine + L-Serine → H2O + L Cystathionine in the cytosol. Cystathionine b synthase, no gene assigned.
- H2O + L Cystathionine → 2-Oxobutanoate + L-Cysteine + Ammonium in the cytosol. Cystathionine g lyase, encoded by WP_058239653.1.
- 2 Reduced glutathione + S-Sulfo-L-cysteine ⇌ L-Cysteine + Oxidized glutathione + H+ + Sulfite in the cytosol. SCYSSL, no gene assigned.
- 0.000215957 10-Formyltetrahydrofolate + 0.497466 L-Alanine + 0.000215957 S-Adenosyl-L-methionine + 0.286451 L-Arginine + 0.233442 L-Asparagine + 0.233442 L-Aspartate + 52.4155 ATP + 0.00504062 Calcium + 0.00504062 Chloride + 0.000557809 CoA + 9.68419e-05 Co2+ + 0.129292 CTP + 0.000686609 Cu2+ + 0.0886878 L-Cysteine + 0.0253397 DATP + 0.0261638 DCTP + 0.0261638 DGTP + 0.0253397 DTTP + 0.000215957 FAD + 0.00650293 Fe2+ + 0.00756142 Fe3+ + 0.254849 L-Glutamine + 0.254849 L-Glutamate + 0.59329 Glycine + 0.208303 GTP + 47.0666 H2O + 0.0917461 L-Histidine + 0.281354 L-Isoleucine + 0.189029 Potassium + 0.436303 L-Leucine + 0.332324 L-Lysine + 0.148832 L-Methionine + 0.00840103 Magnesium + 0.000215957 5,10-Methylenetetrahydrofolate + 0.000669178 Mn2+ + 9.68419e-05 Menaquinol 8 + 0.00177318 NAD+ + 0.000432883 NADP+ + 0.179414 L-Phenylalanine + 0.214074 L-Proline + 0.000215957 Pyridoxal 5'-phosphate + 0.000215957 Riboflavin + 0.208977 L-Serine + 0.004201 Sulfate + 0.000215957 5,6,7,8-Tetrahydrofolate + 0.000215957 Thiamine diphosphate + 0.245675 L-Threonine + 0.0550478 L-Tryptophan + 0.133541 L-Tyrosine + 0.0968419 Undecaprenyl-diphospho-N-acetylmuramoyl-(N-acetylglucosamine)-L-ala-D-glu-meso-2,6-diaminopimeloyl-D-ala-D-ala + 0.139553 UTP + 0.409798 L-Valine + 0.000330231 Zinc → 52.2462 ADP + 52.2462 H+ + 52.242 Phosphate + 0.749462 Diphosphate in the cytosol. Biomass reaction, no gene assigned.
- (S)-3-Hydroxydodecanoyl-CoA ⇌ H2O + Trans Dodec 2 enoyl CoA in the cytosol. 3 hydroxyacyl CoA dehydratase  3 hydroxydodecanoyl CoA, encoded by WP_058238439.1 or WP_058240846.1.
- Acetoacetyl-CoA + H+ + NADH ⇌ NAD+ + S 3 Hydroxybutyryl CoA in the cytosol. 3 hydroxyacyl CoA dehydrogenase  acetoacetyl CoA, encoded by WP_058238343.1.
- S 3 Hydroxybutyryl CoA ⇌ Crotonoyl-CoA + H2O in the cytosol. 3 hydroxyacyl CoA dehydratase  3 hydroxybutanoyl CoA, encoded by WP_058238439.1 or WP_058240846.1.
- 3-Oxohexanoyl-CoA + CoA → Acetyl-CoA + Butanoyl-CoA in the cytosol. 3-ketoacyl-CoA thiolase (EC 2.3.1.9), encoded by WP_058239495.1.
- Acetoacetyl-CoA + Acetyl-CoA + H2O → CoA + H+ + Hydroxymethylglutaryl CoA in the cytosol. Hydroxymethylglutaryl CoA synthase (ir) (EC 2.3.3.10), encoded by WP_058238659.1.
- 2 H+ + 2 NADPH + Hydroxymethylglutaryl CoA → CoA + 2 NADP+ + R Mevalonate in the cytosol. Hydroxymethylglutaryl CoA reductase (ir) (EC 1.1.1.34), encoded by WP_083498903.1.
- 3-Phospho-D-glyceroyl phosphate + ADP ⇌ 3-Phospho-D-glycerate + ATP in the cytosol. Phosphoglycerate kinase, encoded by WP_058240627.1.
- L-Glutamate + N-Succinyl-2-L-amino-6-oxoheptanedioate → 2-Oxoglutarate + N-Succinyl-LL-2,6-diaminoheptanedioate in the cytosol. Succinyldiaminopimelate transaminase (EC 2.6.1.17), encoded by WP_058241335.1.